# Photosynthesis > photophosphorylation > ATP synthase complex > membrane CF0 subcomplex > subunit c

Organism: Solanum lycopersicum
Source: MapMan bin assignment (PLAZA 5.0)

Genes assigned to this bin (3):
- Solyc08g028860.1
- Solyc09g059660.1
- Solyc10g044550.1

Identifier: 1.1.9.1.4
Parent bin: Photosynthesis > photophosphorylation > ATP synthase complex > membrane CF0 subcomplex
